EMBL GEMs Mycobacterium minnesotense DSM 45633: Glycolysis / Gluconeogenesis
Organism: Mycobacterium minnesotense DSM 45633
22 reactions and 29 genes.
The model file names no subsystems; reactions are grouped by the subsystem or pathway that their identifiers have in BiGG, VMH, KEGG or MetaCyc, so a group may be only a fragment of its pathway.

1. Alcohol dehydrogenase (ethanol, NADP) (ALCD2y), EC 1.1.1.1, 1.1.1.184, 1.1.1.2
   Ethanol + NADP+ <-> Acetaldehyde + H+ + NADPH  (cytosol)
   Genes: WP_083022994.1 or WP_083027643.1

2. Enolase (ENO), EC 4.2.1.11
   D-Glycerate 2-phosphate <-> H2O + Phosphoenolpyruvate  (cytosol)
   Genes: WP_083025696.1

3. Pyruvate kinase (PYK), EC 2.7.1.40
   ADP + H+ + Phosphoenolpyruvate -> ATP + Pyruvate  (cytosol)
   Genes: WP_083023285.1

4. L-lactate dehydrogenase (LDH_L), EC 1.1.1.27
   L-Lactate + NAD+ <-> H+ + NADH + Pyruvate  (cytosol)
   Genes: WP_083026968.1

5. Pyruvate dehydrogenase (PDH), EC 2.3.1.12
   CoA + NAD+ + Pyruvate -> Acetyl-CoA + CO2 + NADH  (cytosol)
   Genes: WP_083022440.1 and WP_083022473.1 and WP_083022650.1

6. Phosphoenolpyruvate synthase (PPS), EC 2.7.9.2
   ATP + H2O + Pyruvate -> AMP + 2 H+ + Phosphoenolpyruvate + Phosphate  (cytosol)
   Genes: WP_083022865.1

7. Glycine-cleavage complex (GCCc), EC 1.8.1.4
   NAD+ + Dihydrolipolprotein -> H+ + NADH + Lipoylprotein  (cytosol)
   Genes: WP_083023679.1 and WP_083025020.1

8. Hexokinase (D-glucose:ATP) (HEX1), EC 2.7.1.2
   ATP + D-Glucose -> ADP + D-Glucose 6-phosphate + H+  (cytosol)
   Genes: WP_083022839.1

9. Glucose-6-phosphate isomerase (PGI), EC 5.3.1.9
   D-Glucose 6-phosphate <-> D-Fructose 6-phosphate  (cytosol)
   Genes: WP_083025897.1

10. Phosphofructokinase (PFK), EC 2.7.1.11
   ATP + D-Fructose 6-phosphate -> ADP + D-Fructose 1,6-bisphosphate + H+  (cytosol)
   Genes: WP_083022764.1

11. Fructose-bisphosphate aldolase (FBA), EC 4.1.2.13
   D-Fructose 1,6-bisphosphate <-> Dihydroxyacetone phosphate + Glyceraldehyde 3-phosphate  (cytosol)
   Genes: WP_083022572.1

12. Triose-phosphate isomerase (TPI), EC 5.3.1.1
   Dihydroxyacetone phosphate <-> Glyceraldehyde 3-phosphate  (cytosol)
   Genes: WP_083024724.1

13. Glyceraldehyde-3-phosphate dehydrogenase (GAPD), EC 1.2.1.59
   Glyceraldehyde 3-phosphate + NAD+ + Phosphate <-> 3-Phospho-D-glyceroyl phosphate + H+ + NADH  (cytosol)
   Genes: WP_083024727.1

14. Phosphoglycerate kinase (PGK), EC 2.7.2.3
   3-Phospho-D-glycerate + ATP <-> 3-Phospho-D-glyceroyl phosphate + ADP  (cytosol)
   Genes: WP_083024726.1

15. Fructose-bisphosphatase (FBP), EC 3.1.3.11
   D-Fructose 1,6-bisphosphate + H2O -> D-Fructose 6-phosphate + Phosphate  (cytosol)
   Genes: WP_083022494.1 or WP_083027055.1

16. PEPCK re (PEPCK_re), EC 4.1.1.32
   GTP + Oxaloacetate -> CO2 + GDP + Phosphoenolpyruvate  (cytosol)
   Genes: WP_083026417.1

17. Phosphoglycerate mutase (PGM), EC 5.4.2.12
   D-Glycerate 2-phosphate <-> 3-Phospho-D-glycerate  (cytosol)
   Genes: WP_083022450.1 or WP_083022673.1 or WP_083023015.1 or WP_083025102.1

18. 1,4-alpha-glucan branching enzyme (glycogen -> bglycogen) (GLBRAN2), EC 2.4.1.18
   Glycogen -> Branching glycogen  (cytosol)
   Genes: WP_083027614.1

19. Glycogen debranching enzyme (bglycogen -> glycogen) (GLDBRAN2), EC 2.4.1.18
   Branching glycogen -> Glycogen  (cytosol)
   Genes: WP_083023352.1

20. Glycogen phosphorylase (GLCP)
   Glycogen + Phosphate -> D-Glucose 1-phosphate  (cytosol)
   Genes: WP_083027612.1 or WP_083027614.1

21. Glucose-1-phosphate adenylyltransferase (GLGC), EC 2.7.7.27
   ATP + D-Glucose 1-phosphate + H+ -> ADPglucose + Diphosphate  (cytosol)
   Genes: WP_083027137.1

22. Glycogen synthase (ADPGlc) (GLCS1), EC 2.4.1.21
   ADPglucose -> ADP + Glycogen + H+  (cytosol)

Genes: WP_083022994.1, WP_083027643.1, WP_083025696.1, WP_083022572.1, WP_083022494.1, WP_083027055.1, WP_083024727.1, WP_083023679.1, WP_083025020.1, WP_083027614.1, WP_083027612.1, WP_083023352.1, WP_083027137.1, WP_083022839.1, WP_083026968.1, WP_083022440.1, WP_083022473.1, WP_083022650.1, WP_083026417.1, WP_083022764.1, WP_083025897.1, WP_083024726.1, WP_083022450.1, WP_083022673.1, WP_083023015.1, WP_083025102.1, WP_083022865.1, WP_083023285.1, WP_083024724.1